Pathway: Thiamine metabolism - Mycobacterium kokjensenii
KEGG pathway mkk00730
Organism: Mycobacterium kokjensenii (Prokaryotes > Bacteria > Actinomycetota > Mycolicibacter)
Projected from a reference pathway through KEGG orthologs, so not all of it need apply to this organism.
Only part of this genome's gene assignments is listed here.
Class: Metabolism > Metabolism of cofactors and vitamins

[Thiamine biosynthesis, archaea, AIR (+ NAD+) => TMP/TPP (module M00896, partly present)]
1) Glycine + NAD+ => ADP-5-ethyl-4-methylthiazole-2-carboxylate. Reaction R12026.
2) ADP-5-ethyl-4-methylthiazole-2-carboxylate => 2-(2-Carboxy-4-methylthiazol-5-yl)ethyl phosphate. Reaction R10711.
3) New starting compound: Aminoimidazole ribotide => 4-Amino-2-methyl-5-(phosphooxymethyl)pyrimidine. Aminoimidazole ribotide + S-Adenosyl-L-methionine <=> 4-Amino-2-methyl-5-(phosphooxymethyl)pyrimidine + 5'-Deoxyadenosine + L-Methionine + Formate + CO (R03472, EC 4.1.99.17). Catalysed by phosphomethylpyrimidine synthase: thiC (MU0083_000344).
4) 4-Amino-2-methyl-5-(phosphooxymethyl)pyrimidine => 4-Amino-5-hydroxymethyl-2-methylpyrimidine diphosphate. ATP + 4-Amino-2-methyl-5-(phosphooxymethyl)pyrimidine <=> ADP + 4-Amino-5-hydroxymethyl-2-methylpyrimidine diphosphate (R04509, EC 2.7.4.7). Catalysed by hydroxymethylpyrimidine/phosphomethylpyrimidine kinase: thiD (MU0083_000343).
5) 4-Amino-5-hydroxymethyl-2-methylpyrimidine diphosphate + 2-(2-Carboxy-4-methylthiazol-5-yl)ethyl phosphate => Thiamin monophosphate. 4-Amino-5-hydroxymethyl-2-methylpyrimidine diphosphate + 2-(2-Carboxy-4-methylthiazol-5-yl)ethyl phosphate <=> Thiamin monophosphate + Diphosphate + CO2 (R10712, EC 2.5.1.3). Catalysed by thiamine-phosphate pyrophosphorylase: thiE (MU0083_000333).
6) Thiamin monophosphate => Thiamin diphosphate. Reaction R00617.

[Thiamine salvage pathway, HMP/HET => TMP (module M00899, partly present)]
1) 5-(2-Hydroxyethyl)-4-methylthiazole => 4-Methyl-5-(2-phosphooxyethyl)thiazole. Reaction R04448.
2) New starting compound: 4-Amino-5-hydroxymethyl-2-methylpyrimidine => 4-Amino-2-methyl-5-(phosphooxymethyl)pyrimidine. ATP + 4-Amino-5-hydroxymethyl-2-methylpyrimidine <=> ADP + 4-Amino-2-methyl-5-(phosphooxymethyl)pyrimidine (R03471, EC 2.7.1.49). Catalysed by hydroxymethylpyrimidine/phosphomethylpyrimidine kinase: thiD.
3) 4-Amino-2-methyl-5-(phosphooxymethyl)pyrimidine => 4-Amino-5-hydroxymethyl-2-methylpyrimidine diphosphate. Reaction R04509 (thiD), as in step 4 of module M00896.
4) 4-Amino-5-hydroxymethyl-2-methylpyrimidine diphosphate + 4-Methyl-5-(2-phosphooxyethyl)thiazole => Thiamin monophosphate. 4-Amino-5-hydroxymethyl-2-methylpyrimidine diphosphate + 4-Methyl-5-(2-phosphooxyethyl)thiazole <=> Diphosphate + Thiamin monophosphate (R03223, EC 2.5.1.3). Catalysed by thiamine-phosphate pyrophosphorylase: thiE.

[Further reactions]
Glycine => Iminoglycine. Glycine + Oxygen <=> Iminoglycine + Hydrogen peroxide (R07463, EC 1.4.3.19). Catalysed by glycine oxidase: thiO (MU0083_000334).
Thiamin monophosphate => Thiamine. Thiamin monophosphate + H2O <=> Thiamine + Orthophosphate (R02135, EC 3.1.3.100). Catalysed by ribosome biogenesis GTPase / thiamine phosphate phosphatase: rsgA (MU0083_002749).
Thiamin diphosphate => Thiamin monophosphate. Thiamin diphosphate + H2O <=> Thiamin monophosphate + Orthophosphate (R00615, EC 3.6.1.-). Catalysed by ribosome biogenesis GTPase / thiamine phosphate phosphatase: rsgA.
D-Glyceraldehyde 3-phosphate + Pyruvate => 1-Deoxy-D-xylulose 5-phosphate. Pyruvate + D-Glyceraldehyde 3-phosphate <=> 1-Deoxy-D-xylulose 5-phosphate + CO2 (R05636, EC 2.2.1.7). Catalysed by 1-deoxy-D-xylulose-5-phosphate synthase: dxs (MU0083_002270).
